Pyruvate metabolism in Rhodanobacter denitrificans 2APBS1
Subsystem of EMBL GEMs Rhodanobacter denitrificans 2APBS1, a genome-scale metabolic model of Rhodanobacter denitrificans 2APBS1. It holds 10 reactions and 11 genes.
The model file names no subsystems; reactions are grouped by the subsystem or pathway that their identifiers have in BiGG, VMH, KEGG or MetaCyc, so a group may be only a fragment of its pathway.

1. Acetate kinase (ACKr), EC 2.7.2.15
   Acetate + ATP <-> Acetyl phosphate + ADP  (cytosol)
   Genes: WP_015447934.1 or WP_015448294.1

2. Phosphotransacetylase (PTAr), EC 2.3.1.8
   Acetyl-CoA + Phosphate <-> Acetyl phosphate + CoA  (cytosol)
   Genes: WP_015447933.1

3. Acetyl-CoA synthetase (ACS), EC 6.2.1.1
   Acetate + ATP + CoA -> Acetyl-CoA + AMP + Diphosphate  (cytosol)
   Genes: WP_015446345.1

4. Succinyl-CoA:acetate CoA transferase (SUCOAACTr), EC 2.8.3.18
   Acetate + Succinyl-CoA <-> Acetyl-CoA + Succinate  (cytosol)
   Genes: WP_007511149.1

5. Aldose reductase (acetol) (ALR3)
   Acetol + H+ + NADPH -> (S)-Propane-1,2-diol + NADP+  (cytosol)

6. D-Lactaldehyde NAD+ oxidoreductase (glutathione-formylating) (LALDO)
   Reduced glutathione + D-Lactaldehyde + NAD+ <-> H+ + (R)-S-Lactoylglutathione + NADH  (cytosol)
   Genes: WP_015449047.1

7. Sodium transport out via ABC system (NAabcO), EC 3.6.3.15, 3.6.3.7
   ATP [cytosol] + H2O [cytosol] + Sodium [cytosol] -> ADP [cytosol] + H+ [cytosol] + Phosphate [cytosol] + Sodium [extracellular space]
   Genes: LRK52_RS01535 [WP_007514002_1] and WP_015446584.1

8. Oxaloacetate decarboxylase (OAADC), EC 4.1.1.3
   H+ + Oxaloacetate -> CO2 + Pyruvate  (cytosol)
   Genes: WP_015446443.1

9. Alcohol dehydrogenase  reverse rxn  acetaldehyde   ethanol (ALCD2ir), EC 1.1.1.71
   Acetaldehyde + H+ + NADH -> Ethanol + NAD+  (cytosol)
   Genes: WP_007507198.1 or WP_015447387.1

10. Alcohol dehydrogenase (ethanol) (ALCD2x), EC 1.1.1.71
   Ethanol + NAD+ <-> Acetaldehyde + H+ + NADH  (cytosol)
   Genes: WP_007507198.1 or WP_015447387.1 or WP_015449047.1

Genes: WP_015447934.1, WP_015448294.1, WP_015446345.1, WP_007507198.1, WP_015447387.1, WP_015449047.1, LRK52_RS01535, WP_015446584.1, WP_015446443.1, WP_015447933.1, WP_007511149.1